Organism: Aspergillus ibericus CBS 121593. Proteins placed by automatic annotation (unreviewed entries).

Member: 2-(3-amino-3-carboxypropyl)histidine synthase (EC 2.5.1.108). Genes: BO80DRAFT_390180 (A0A395GQL7)
  L-histidyl-[translation elongation factor 2] + S-adenosyl-L-methionine = 2-[(3S)-amino-3-carboxypropyl]-L-histidyl-[translation elongation factor 2] + S-methyl-5'-thioadenosine + H(+) [RHEA:36783]
Member: diphthine methyl ester synthase (EC 2.1.1.314). Genes: BO80DRAFT_389479 (A0A395GS01)
  2-[(3S)-amino-3-carboxypropyl]-L-histidyl-[translation elongation factor 2] + 4 S-adenosyl-L-methionine = diphthine methyl ester-[translation elongation factor 2] + 4 S-adenosyl-L-homocysteine + 3 H(+) [RHEA:42652]
Member. Genes: BO80DRAFT_491251 (A0A395HCP3)
  [3Fe-4S](1+)-[protein] + Fe(2+)-[Dph3] = [3Fe-4S](0)-[protein] + Fe(3+)-[Dph3] [RHEA:71235]
  2 [3Fe-4S](0)-[protein] + 2 Fe(2+)-[Dph3] + NADH = 2 [4Fe-4S](1+)-[protein] + 2 [Dph3] + NAD(+) + H(+) [RHEA:71239]
Other members. Genes: BO80DRAFT_421576 (A0A395HB97)

Pathway: peptidyl-diphthamide biosynthesis (protein modification) in Aspergillus ibericus CBS 121593.
